A KEGG organism pathway
Organism: Ignatzschineria rhizosphaerae (Prokaryotes > Bacteria > other Gammaproteobacteria > Ignatzschineria)
Genes are placed on KEGG's reference pathway by orthology. The organism may not use every step.
Only part of this genome's gene assignments is listed here.

Genes:
mraY (MMG00_01235): phospho-N-acetylmuramoyl-pentapeptide-transferase [K01000; EC 2.7.8.13]
alr (MMG00_09460): alanine racemase [K01775; EC 5.1.1.1]
MMG00_07725: D-alanine--D-alanine ligase [K01921; EC 6.3.2.4]
MMG00_01230: UDP-N-acetylmuramoyl-tripeptide--D-alanyl-D-alanine ligase [K01929; EC 6.3.2.10]
murG (MMG00_07735): undecaprenyldiphospho-muramoylpentapeptide beta-N-acetylglucosaminyltransferase [K02563; EC 2.4.1.227]
MMG00_07185: M15 family metallopeptidase [K08641; EC 3.4.13.22]

Name of this pathway: Vancomycin resistance - Ignatzschineria rhizosphaerae
KEGG pathway ign01502
Class: Human Diseases > Drug resistance: antimicrobial

Vancomycin (VCM) is a glycopeptide antibiotic agent that inhibits the synthesis of peptidolgycan in the production of bacterial cell walls. It is active in most Gram-positive bacteria and acts by binding to the D-Ala-D-Ala C-terminus of pentapeptide, thus blocking the addition of subunits to the peptidoglycan backbone. The resistance to VCM was first described among enterococci in the late 1980s in Europe. Subsequently, vancomycin-resistant enteococci (VRE) have been observed in many countries. The genes encoding resistance are carried on plasmids that can tranfer themselves from cell to cell and on tranponsons that can jump from plamids to the chromosome. Up to now, at least six resistance operon types are characterized, namely VanA, VanB, VanC, VanD, VanE and VanG. The VanA and VanB operons are detected on plasmids or in the chromosome, whereas the rest are found in the chromosome. In addition, Streptomyces, which is non-pathogenic, non-glycopeptide-producing actinomycete, also shows high-level resistance to VCM. In Streptomyces, novel genes (vanK and vanJ) are characterized with no counterparts found in the resistance clusters of pathogenic bacteria. The expression of vancomycin resistance pathway is induced by the VanS-VanR two component system, and D-Ala-D-Lac or D-Ala-D-Ser dipsipeptides are formed in place of D-Ala-D-Ala dipeptide. Thus, VCM cannot bind to pentadepsipeptide[D-Lac] or pentadepsipeptide[D-Ser]. The D-Ala-D-Lac variation shows high levels of resistance to VCM, especially in VanA type, wheras the D-Ala-D-Ser variation shows low levels of resistance. The modified pepidoglycan can interact with cross-linking enzymes (PBPs), thus cell wall is successfully formed.
